# Oxidative phosphorylation - Sinimarinibacterium sp. NLF-5-8
KEGG pathway sini00190
Organism: Sinimarinibacterium sp. NLF-5-8 (Prokaryotes > Bacteria > other Gammaproteobacteria > Sinimarinibacterium)
Derived from the reference map by orthology, which does not show that the pathway is active here.
Class: Metabolism > Energy metabolism

Reactions
  Succinate + Quinone => Fumarate + Hydroquinone. Quinone + Succinate <=> Hydroquinone + Fumarate (R02164, EC 1.3.5.1). Catalysed by succinate dehydrogenase flavoprotein subunit: GT972_03725; succinate dehydrogenase iron-sulfur subunit: GT972_03730; succinate dehydrogenase cytochrome b subunit: sdhC (GT972_03715); succinate dehydrogenase membrane anchor subunit: sdhD (GT972_03720).
  Ubiquinone + NADH + H+ => Ubiquinol + NAD+. Ubiquinone + NADH + H+ + 4 H+ <=> Ubiquinol + NAD+ + 4 H+ (R11945, EC 7.1.1.2). Catalysed by NADH-quinone oxidoreductase subunit A: ndhC (GT972_08805); NADH-quinone oxidoreductase subunit B: GT972_08800; NADH-quinone oxidoreductase subunit E: nuoE (GT972_08790); NADH-quinone oxidoreductase subunit F: nuoF (GT972_08785); NADH-quinone oxidoreductase subunit G: nuoG (GT972_08780); NADH-quinone oxidoreductase subunit H: nuoH (GT972_08775); NADH-quinone oxidoreductase subunit I: nuoI (GT972_08770); NADH-quinone oxidoreductase subunit J: nuoJ (GT972_08765); NADH-quinone oxidoreductase subunit K: nuoK (GT972_08760); NADH-quinone oxidoreductase subunit L: nuoL (GT972_08755); NADH-quinone oxidoreductase subunit M: nuoM (GT972_08750); NADH-quinone oxidoreductase subunit N: GT972_08745; NADH-quinone oxidoreductase subunit C/D: nuoC (GT972_08795).

Other genes on the map
  GT972_09975: NAD(P)/FAD-dependent oxidoreductase [K03885; EC 1.6.5.9]
  petA (GT972_07300): ubiquinol-cytochrome c reductase iron-sulfur subunit [K00411; EC 7.1.1.8]
  GT972_07305: cytochrome bc complex cytochrome b subunit [K00412]
  GT972_07310: cytochrome c1 [K00413]
  GT972_09840: protoheme IX farnesyltransferase [K02257; EC 2.5.1.141]
  GT972_09865: cytochrome c oxidase subunit 3 [K02276; EC 7.1.1.9]
  GT972_09875: cytochrome c oxidase subunit 1 [K02274; EC 7.1.1.9]
  GT972_14385: cytochrome C oxidase subunit I [K02274; EC 7.1.1.9]
  coxB (GT972_09880): cytochrome c oxidase subunit II [K02275; EC 7.1.1.9]
  GT972_14390: cytochrome C oxidase subunit II [K02275; EC 7.1.1.9]
  GT972_09870: cytochrome c oxidase assembly protein [K02258]
  GT972_09845: heme A synthase [K02259; EC 1.17.99.9]
  ccoN (GT972_12210): cytochrome-c oxidase, cbb3-type subunit I [K00404; EC 7.1.1.9]
  ccoO (GT972_12215): cytochrome-c oxidase, cbb3-type subunit II [K00405]
  GT972_12220: cbb3-type cytochrome c oxidase subunit 3 [K00407]
  ccoP (GT972_12225): cytochrome-c oxidase, cbb3-type subunit III [K00406]
  GT972_14425: cytochrome bd-I ubiquinol oxidase subunit CydA [K00425; EC 7.1.1.7]
  cydB (GT972_14430): cytochrome d ubiquinol oxidase subunit II [K00426; EC 7.1.1.7]
  cydX (GT972_14435): cytochrome bd-I oxidase subunit CydX [K00424; EC 7.1.1.7]
  GT972_09475: c-type cytochrome [K08738]
  GT972_09775: F0F1 ATP synthase subunit alpha [K02111; EC 7.1.2.2, 7.2.2.1]
  atpD (GT972_09765): F0F1 ATP synthase subunit beta [K02112; EC 7.1.2.2, 7.2.2.1]
  atpG (GT972_09770): F0F1 ATP synthase subunit gamma [K02115]
  GT972_09780: F0F1 ATP synthase subunit delta [K02113]
  GT972_09760: F0F1 ATP synthase subunit epsilon [K02114]
  atpB (GT972_09795): F0F1 ATP synthase subunit A [K02108]
  GT972_09785: F0F1 ATP synthase subunit B [K02109]
  atpE (GT972_09790): F0F1 ATP synthase subunit C [K02110]
  GT972_15050: inorganic diphosphatase [K01507; EC 3.6.1.1]
  ppk1 (GT972_09970): polyphosphate kinase 1 [K00937; EC 2.7.4.1]

Modules complete in this genome
  Cytochrome c oxidase, cbb3-type (M00156)
  Cytochrome bd ubiquinol oxidase (M00153)
  NADH:quinone oxidoreductase, prokaryotes (M00144)
  Succinate dehydrogenase, prokaryotes (M00149)
  Cytochrome bc1 complex respiratory unit (M00151)
  Cytochrome c oxidase, prokaryotes (M00155)
  F-type ATPase, prokaryotes and chloroplasts (M00157)
